Carbohydrate-active enzymes of one genome, by CAZy family (locus or protein name [GenBank protein]).
Glycoside Hydrolases (GH) in 51 proteins; GlycosylTransferases (GT) in 73 proteins; Polysaccharide Lyases (PL) in 1 proteins; Carbohydrate Esterases (CE) in 3 proteins; Carbohydrate-Binding Modules (CBM) in 10 proteins

GH2 (2): FHG64_04565 (fragment) [QCY68726.1]; FHG64_04570 (fragment) [QCY68727.1]
GH2+CBMnc (1): FHG64_05335 [QCY68869.1]
GH3 (5): FHG64_17815 [QCY71484.1]; FHG64_01135 [QCY68112.1]; FHG64_08525 (BglX) [QCY69432.1]; FHG64_05350 (BglX) [QCY68872.1]; FHG64_09755 [QCY69659.1]
GH13 (11): FHG64_18925 [QCY71299.1]; FHG64_18920 (TreS) [QCY71298.1]; FHG64_18950 (TreY) [QCY71304.1]; FHG64_06210 [QCY71370.1]; FHG64_04555 [QCY68724.1]; FHG64_00550 [QCY68005.1]; FHG64_04500 [QCY68713.1]; FHG64_00545 [QCY68004.1]; FHG64_04515 [QCY68716.1]; FHG64_00035 (TreY) [QCY67911.1]; FHG64_04505 [QCY68714.1]
GH15 (1): FHG64_03585 [QCY68546.1]
GH16 (1): FHG64_08520 [QCY69431.1]
GH20 (1): FHG64_09640 [QCY69639.1]
GH23 (1): FHG64_18615 [QCY71242.1]
GH23+CBM50+CBM50 (1): FHG64_09475 [QCY69609.1]
GH26+GH26 (1): FHG64_02145 [QCY68291.1]
GH30 (1): FHG64_17810 [QCY71102.1]
GH32 (2): FHG64_06010 [QCY68995.1]; FHG64_05985 [QCY68990.1]
GH32+CBM38+GH32 (1): FHG64_06000 [QCY68993.1]
GH37 (1): FHG64_16510 (TreA) [QCY71471.1]
GH43 (2): FHG64_05355 [QCY68873.1]; FHG64_05340 [QCY68870.1]
GH57 (1): FHG64_18945 [QCY71303.1]
GH65 (2): FHG64_04520 [QCY68717.1]; FHG64_15150 [QCY70627.1]
GH73+CBM50 (1): FHG64_16230 [QCY70816.1]
GH77 (2): FHG64_18955 (MalQ) [QCY71305.1]; FHG64_00040 (MalQ) [QCY67912.1]
GH97 (2): FHG64_06215 [QCY69031.1]; FHG64_09810 [QCY69669.1]
GH136 (1): FHG64_06930 [QCY69156.1]
GH144 (3): FHG64_05375 [QCY71364.1]; FHG64_05365 [QCY68875.1]; FHG64_05370 [QCY68876.1]
GH147 (1): FHG64_04560 [QCY68725.1]
GH158 (1): FHG64_06945 [QCY69158.1]
GH171 (1): FHG64_15295 [QCY70649.1]
GT2 (30): FHG64_16910 [QCY71477.1]; FHG64_17380 [QCY71024.1]; FHG64_16920 [QCY70938.1]; FHG64_18570 [QCY71234.1]; FHG64_00430 (fragment) [QCY71316.1]; FHG64_17425 [QCY71033.1]; FHG64_14860 [QCY70576.1]; FHG64_11020 [QCY69887.1]; FHG64_00505 [QCY67996.1]; FHG64_11015 [QCY69886.1]; FHG64_04770 [QCY68764.1]; FHG64_11255 [QCY69931.1]; FHG64_14805 [QCY70566.1]; FHG64_07285 [QCY69222.1]; FHG64_01035 [QCY68095.1]; FHG64_00515 [QCY67998.1]; FHG64_00435 [QCY67982.1]; FHG64_03960 [QCY68615.1]; FHG64_14915 [QCY70586.1]; FHG64_03965 [QCY68616.1]; FHG64_14835 [QCY70571.1]; FHG64_09430 [QCY69600.1]; FHG64_14920 [QCY70587.1]; FHG64_04005 [QCY68624.1]; FHG64_00455 [QCY67986.1]; FHG64_02960 [QCY68431.1]; FHG64_16365 [QCY70840.1]; FHG64_14845 [QCY70573.1]; FHG64_14865 [QCY70577.1]; FHG64_11765 [QCY70021.1]
GT2+GH26 (1): FHG64_06950 [QCY69159.1]
GT4 (19): FHG64_16905 [QCY70936.1]; FHG64_14775 [QCY71459.1]; FHG64_14935 [QCY70590.1]; FHG64_00470 [QCY67989.1]; FHG64_00495 [QCY67994.1]; FHG64_03985 [QCY68620.1]; FHG64_00475 [QCY67990.1]; FHG64_00485 [QCY67992.1]; FHG64_03995 [QCY68622.1]; FHG64_07880 [QCY69318.1]; FHG64_01140 (BshA) [QCY68113.1]; FHG64_03990 [QCY68621.1]; FHG64_03930 [QCY68610.1]; FHG64_14955 [QCY70594.1]; FHG64_14960 [QCY70595.1]; FHG64_04000 [QCY68623.1]; FHG64_14905 [QCY70584.1]; FHG64_07895 [QCY69321.1]; FHG64_14945 [QCY70592.1]
GT5 (2): FHG64_10490 (fragment) [QCY69794.1]; FHG64_03185 [QCY68469.1]
GT8 (1): FHG64_00460 [QCY67987.1]
GT9 (2): FHG64_16930 [QCY70940.1]; FHG64_09390 [QCY69592.1]
GT10 (1): FHG64_04105 (fragment) [QCY68643.1]
GT19 (1): FHG64_07640 [QCY69277.1]
GT20 (1): FHG64_03590 [QCY68547.1]
GT28 (1): FHG64_06660 (MurG) [QCY69112.1]
GT35 (1): FHG64_03335 [QCY68499.1]
GT51 (3): FHG64_01680 [QCY68209.1]; FHG64_09865 (MtgA) [QCY69679.1]; FHG64_09210 [QCY69556.1]
GT119 (2): FHG64_07615 [QCY69273.1]; FHG64_06665 [QCY69113.1]
GTnc (8): FHG64_14885 [QCY71461.1]; FHG64_01585 [QCY68192.1]; FHG64_14890 [QCY70581.1]; FHG64_14880 [QCY70580.1]; FHG64_14900 [QCY70583.1]; FHG64_01875 [QCY68247.1]; FHG64_07885 [QCY69319.1]; FHG64_11330 [QCY69944.1]
PL26 (1): FHG64_09675 [QCY69646.1]
CE4 (1): FHG64_01020 [QCY68092.1]
CE11 (1): FHG64_01805 [QCY68233.1]
CE14 (1): FHG64_16550 (Bshb1) [QCY70874.1]
CBM48+GH13 (2): FHG64_18940 (TreZ) [QCY71302.1]; FHG64_18915 (GlgB) [QCY71492.1]
CBM50 (1): FHG64_09005 (LysM) [QCY69518.1]
CBM50+CBM50+CBM50+CBM50 (1): FHG64_16575 [QCY70878.1]
CBM102+CBM102 (1): FHG64_08535 [QCY69434.1]
CBM103+GH16 (1): FHG64_08530 [QCY69433.1]

The entry described above is Antarcticibacterium flavum KCTC 52984.